Coenzyme metabolism > chlorophyll metabolism > chlorophyll homeostasis > regulatory factor (BCM)
Oropetium thomaeum, MapMan bin assignment (PLAZA 5.0)

Identifier: 7.13.3.1
Parent bin: Coenzyme metabolism > chlorophyll metabolism > chlorophyll homeostasis

Genes assigned to this bin (1):
- Ot_Chr4_g21275
